Organism: Roseovarius albus. Proteins placed by automatic annotation (unreviewed entries).

Sub-pathway: pyridoxal 5'-phosphate from pyridoxine 5'-phosphate
Step 1 of 1: pyridoxal 5'-phosphate synthase (EC 1.4.3.5). Genes: pdxH (ROA7450_01804, A0A1X6Z113)
  pyridoxine 5'-phosphate + O2 = pyridoxal 5'-phosphate + H2O2 [RHEA:15149]
  pyridoxamine 5'-phosphate + O2 + H2O = pyridoxal 5'-phosphate + H2O2 + NH4(+) [RHEA:15817]

Pathway: pyridoxal 5'-phosphate salvage (cofactor metabolism) in Roseovarius albus.
